Nitrogen metabolism - Oleiharenicola sp. Vm1
KEGG pathway olv00910
Organism: Oleiharenicola sp. Vm1 (Prokaryotes > Bacteria > Verrucomicrobiota > Oleiharenicola)
Derived from the reference map by orthology, which does not show that the pathway is active here.
Only part of this genome's gene assignments is listed here.
Class: Metabolism > Energy metabolism

The biological process of the nitrogen cycle is a complex interplay among different microorganisms catalyzing different reactions, where nitrogen is found in various oxidation states ranging from +5 in nitrate to -3 in ammonia. The core nitrogen cycle involves four reduction pathways and two oxidation pathways. Nitrogen fixation is the process of reducing atmospheric molecular nitrogen to ammonia, a biologically useful reduced form incorporated into amino acids and other vital compounds. The ability of fixing atmospheric nitrogen by the nitrogenase enzyme complex is present in restricted prokaryotes (diazotrophs). The other reduction pathways are assimilatory nitrate reduction and dissimilatory nitrate reduction both for conversion to ammonia, and denitrification. Denitrification is a respiration in which nitrate or nitrite is reduced as a terminal electron acceptor under low oxygen or anoxic conditions, producing gaseous nitrogen compounds (N2, NO and N2O) to the atmosphere. The two oxidation pathways are nitrification and anaerobic ammonium oxidation (anammox). Nitrification is the oxidation of ammonia (NH3) with oxygen into nitrite followed by the oxidation of nitrite into nitrate. The first step is performed by ammonia-oxidizing microorganisms (e.g., Nitrosomonas and Nitrosococcus) and the second step by nitrite-oxidizing microorganisms (e.g., Nitrobacter). Anammox is a biochemical process of oxidizing ammonium (NH4+) into dinitrogen gas (N2) using nitrite as an electron acceptor. It occurs in the anammoxosome, a membrane bound compartment inside the cytoplasm, of anammox bacteria (e.g., Planctomycetes).

Reactions
Nitrite => Nitric oxide. Nitric oxide + H2O + Ferricytochrome c <=> Nitrite + Ferrocytochrome c + H+ (R00783, EC 1.7.2.1). Catalysed by nitrite reductase (NO-forming): nirK (ACMYLB_03810).
Nitrite => Nitric oxide. Nitric oxide + H2O + Oxidized azurin <=> Nitrite + Reduced azurin + H+ (R00785, EC 1.7.2.1). Catalysed by nitrite reductase (NO-forming): nirK.
Nitrite => Ammonia. Ammonia + 2 H2O + 6 Ferricytochrome c <=> Nitrite + 6 Ferrocytochrome c + 6 H+ (R05712, EC 1.7.2.2). Catalysed by cytochrome c nitrite reductase small subunit: nrfH (ACMYLB_05705).
L-Glutamine => L-Glutamate. 2 L-Glutamate + 2 Oxidized ferredoxin <=> L-Glutamine + 2-Oxoglutarate + 2 Reduced ferredoxin + 2 H+ (R00021, EC 1.4.7.1). Catalysed by glutamate synthase (ferredoxin): gltB (ACMYLB_04515).
